Pathway: beta-Alanine metabolism - Cronobacter condimenti
KEGG pathway ccon00410
Organism: Cronobacter condimenti (Prokaryotes > Bacteria > Enterobacteria > Cronobacter)
Projected from a reference pathway through KEGG orthologs, so not all of it need apply to this organism.
Class: Metabolism > Metabolism of other amino acids

Reactions
Propenoyl-CoA <=> 3-Hydroxypropionyl-CoA. 3-Hydroxypropionyl-CoA <=> Propenoyl-CoA + H2O (R03045, EC 4.2.1.17). Catalysed by 3-hydroxyacyl-CoA dehydrogenase / enoyl-CoA hydratase / 3-hydroxybutyryl-CoA epimerase: fadJ (AFK62_13670); 3-hydroxyacyl-CoA dehydrogenase / enoyl-CoA hydratase / 3-hydroxybutyryl-CoA epimerase / enoyl-CoA isomerase: fadB (AFK62_01565).
3-Oxopropanoate => Acetyl-CoA. 3-Oxopropanoate + CoA + NAD+ <=> Acetyl-CoA + CO2 + NADH + H+ (R00705, EC 1.2.1.18, 1.2.1.27). Catalysed by malonate-semialdehyde dehydrogenase (acetylating) / methylmalonate-semialdehyde dehydrogenase: AFK62_04540.
3-Oxopropanoate => Acetyl-CoA. 3-Oxopropanoate + CoA + NADP+ <=> Acetyl-CoA + CO2 + NADPH + H+ (R00706, EC 1.2.1.18). Catalysed by malonate-semialdehyde dehydrogenase (acetylating) / methylmalonate-semialdehyde dehydrogenase: AFK62_04540.
beta-Alanine <=> 3-Oxopropanoate. beta-Alanine + 2-Oxoglutarate <=> 3-Oxopropanoate + L-Glutamate (R00908, EC 2.6.1.19). Catalysed by 4-aminobutyrate aminotransferase: AFK62_18885; 4-aminobutyrate aminotransferase / (S)-3-amino-2-methylpropionate transaminase / 5-aminovalerate transaminase: AFK62_12450.
beta-Alanine => Pantothenate. ATP + (R)-Pantoate + beta-Alanine <=> AMP + Diphosphate + Pantothenate (R02473, EC 6.3.2.1). Catalysed by pantoate--beta-alanine ligase: panC (AFK62_03875).
L-Aspartate => beta-Alanine. L-Aspartate <=> beta-Alanine + CO2 (R00489, EC 4.1.1.11). Catalysed by aspartate 1-decarboxylase: AFK62_03870.
Spermidine => 1,3-Diaminopropane + 4-Aminobutyraldehyde. Spermidine + Oxygen + H2O <=> 1,3-Diaminopropane + 4-Aminobutyraldehyde + Hydrogen peroxide (R01914, EC 1.5.99.6). Catalysed by spermidine dehydrogenase: AFK62_09295.
4-Aminobutyraldehyde => 4-Aminobutanoate. 4-Aminobutyraldehyde + NAD+ + H2O <=> 4-Aminobutanoate + NADH + H+ (R02549, EC 1.2.1.19). Catalysed by aminobutyraldehyde dehydrogenase: AFK62_09275.
